Caprolactam degradation in Providencia huaxiensis
Subsystem of 2027290.27 (emmamglass/ProbioticsAndWomensHealth), a genome-scale metabolic model of Providencia huaxiensis. It holds 3 reactions and 8 genes.
The model file names no subsystems; reactions are grouped by the subsystem or pathway that their identifiers have in BiGG, VMH, KEGG or MetaCyc, so a group may be only a fragment of its pathway.
The model names genes by KEGG entries, such as mut:GVT53_12970. These are probably homologs, not this organism's own genes.

reaction | equation | compartment | EC | gene rule | PMID
epsilon-Caprolactone lactonohydrolase | 2-Oxepanone + H2O → 6-Hydroxyhexanoate + H+ | cytosol | 3.1.1.-, 3.1.1.17 | mut:GVT53_12970 or atn:FM020_16520 or lmoi:VV02_16325 or lmoi:VV02_08280 or kphy:AOZ06_24390 | -
cyclohexanol:NAD+ oxidoreductase | Cyclohexanone + NADH + H+ ⇌ Hexalin + NAD | cytosol | 1.1.1.245, 1.1.1.90 | ag:BAC80215 | -
N-cyclohexylformamide hydro-lyase | N-Cyclohexylformamide + H+ ⇌ Cyclohexyl isocyanide + H2O | cytosol | 4.2.1.103 | gur:Gura_3530 or pow:IJ21_33770 | -

Genes: mut:GVT53_12970, atn:FM020_16520, lmoi:VV02_16325, lmoi:VV02_08280, kphy:AOZ06_24390, ag:BAC80215, gur:Gura_3530, pow:IJ21_33770